Organism: Terfezia boudieri ATCC MYA-4762. Proteins placed by automatic annotation (unreviewed entries).

Sub-pathway: 2-hydroxy-3-oxobutyl phosphate from D-ribulose 5-phosphate
Step 1 of 1: 3,4-dihydroxy-2-butanone-4-phosphate synthase (EC 4.1.99.12). Genes: L211DRAFT_661808 (A0A3N4L8C2), L211DRAFT_835572 (A0A3N4LZU4)
  D-ribulose 5-phosphate = (2S)-2-hydroxy-3-oxobutyl phosphate + formate + H(+) [RHEA:18457]

Sub-pathway: riboflavin from 2-hydroxy-3-oxobutyl phosphate and 5-amino-6-(D-ribitylamino)uracil
Step 1 of 2: 6,7-dimethyl-8-ribityllumazine synthase (EC 2.5.1.78). Genes: L211DRAFT_787557 (A0A3N4M8T5)
  (2S)-2-hydroxy-3-oxobutyl phosphate + 5-amino-6-(D-ribitylamino)uracil = 6,7-dimethyl-8-(1-D-ribityl)lumazine + phosphate + 2 H2O + H(+) [RHEA:26152]

Pathway: riboflavin biosynthesis (cofactor biosynthesis) in Terfezia boudieri ATCC MYA-4762.
